DUMP biosynthesis in Sphingomonas yantingensis

Class: Pyrimidine metabolism. Proteins placed by automatic annotation (unreviewed entries).

Sub-pathway: dUMP from dCTP (dUTP route)
Step 1 of 2: dCTP deaminase (EC 3.5.4.13). Genes: dcd (FHR19_002785, A0A7W9EIR2)
  dCTP + H2O + H(+) = dUTP + NH4(+) [RHEA:22680]
Step 2 of 2: dUTP diphosphatase (EC 3.6.1.23). Genes: dut (FHR19_002749, A0A7W9ARU7)
  dUTP + H2O = dUMP + diphosphate + H(+) [RHEA:10248]
